A KEGG organism pathway
Organism: Oceanobacillus iheyensis (Prokaryotes > Bacteria > Bacilli > Oceanobacillus)
Projected from a reference pathway through KEGG orthologs, so not all of it need apply to this organism.

## Reactions
- Phosphatidate => CDP-diacylglycerol. CTP + Phosphatidate <=> Diphosphate + CDP-diacylglycerol (R01799, EC 2.7.7.41). Catalysed by phosphatidate cytidylyltransferase: cdsA (OB1591).
- 1,2-Diacyl-sn-glycerol => Phosphatidate. ATP + 1,2-Diacyl-sn-glycerol <=> ADP + Phosphatidate (R02240, EC 2.7.1.107). Catalysed by diacylglycerol kinase (ATP): OB0767.
- sn-Glycero-3-phosphocholine => sn-Glycerol 3-phosphate + Choline. sn-Glycero-3-phosphocholine + H2O <=> Choline + sn-Glycerol 3-phosphate (R01030, EC 3.1.4.46). Catalysed by glycerophosphoryl diester phosphodiesterase: OB2833, OB1855.
- sn-Glycerol 3-phosphate <=> Glycerone phosphate. sn-Glycerol 3-phosphate + NAD+ <=> Glycerone phosphate + NADH + H+ (R00842, EC 1.1.1.94). Catalysed by glycerol-3-phosphate dehydrogenase (NAD(P)+): gpsA (OB1796).
- 1-Acyl-sn-glycerol 3-phosphate => Phosphatidate. Phosphatidate + CoA <=> 1-Acyl-sn-glycerol 3-phosphate + Acyl-CoA (R02241, EC 2.3.1.51). Catalysed by 1-acyl-sn-glycerol-3-phosphate acyltransferase: OB0869, OB1801.
- sn-Glycerol 1-phosphate => Heptaprenylglyceryl phosphate. sn-Glycerol 1-phosphate + all-trans-Heptaprenyl diphosphate <=> Heptaprenylglyceryl phosphate + Diphosphate (R12699, EC 2.5.1.-). Catalysed by heptaprenylglyceryl phosphate synthase: OB0758.
- Heptaprenylglycerol => Diacetylheptaprenylglycerol. Heptaprenylglycerol + 2 Acetyl-CoA <=> Diacetylheptaprenylglycerol + 2 CoA (R12701, EC 2.3.1.-). Catalysed by heptaprenylglycerol acetyltransferase: OB2478.
- sn-Glycerol 3-phosphate <=> Glycerone phosphate. sn-Glycerol 3-phosphate + NADP+ <=> Glycerone phosphate + NADPH + H+ (R00844, EC 1.1.1.94). Catalysed by glycerol-3-phosphate dehydrogenase (NAD(P)+): gpsA.
- sn-Glycerol 3-phosphate <=> Glycerone phosphate. sn-Glycerol 3-phosphate + FAD <=> Glycerone phosphate + FADH2 (R00848, EC 1.1.5.3). Catalysed by glycerol-3-phosphate dehydrogenase: OB2471.
- sn-Glycerol 3-phosphate => CDP-glycerol. CTP + sn-Glycerol 3-phosphate <=> Diphosphate + CDP-glycerol (R00856, EC 2.7.7.39). Catalysed by glycerol-3-phosphate cytidylyltransferase: tagD (OB2908).
- sn-Glycerol 3-phosphate => 1-Acyl-sn-glycerol 3-phosphate. Acyl phosphate + sn-Glycerol 3-phosphate <=> 1-Acyl-sn-glycerol 3-phosphate + Orthophosphate (R12241, EC 2.3.1.275). Catalysed by acyl phosphate:glycerol-3-phosphate acyltransferase: OB1689.
- sn-Glycero-3-phosphoethanolamine => Ethanolamine + sn-Glycerol 3-phosphate. sn-Glycero-3-phosphoethanolamine + H2O <=> Ethanolamine + sn-Glycerol 3-phosphate (R01470, EC 3.1.4.46). Catalysed by glycerophosphoryl diester phosphodiesterase: OB2833, OB1855.
- CDP-diacylglycerol => Phosphatidylglycerophosphate. CDP-diacylglycerol + sn-Glycerol 3-phosphate <=> CMP + Phosphatidylglycerophosphate (R01801, EC 2.7.8.5). Catalysed by CDP-diacylglycerol---glycerol-3-phosphate 3-phosphatidyltransferase: pgsA (OB1622).
- Phosphatidylglycerol => Cardiolipin. 2 Phosphatidylglycerol <=> Cardiolipin + Glycerol (R07390, EC 2.7.8.-). Catalysed by cardiolipin synthase A/B: OB3045.

Name of this pathway: Glycerophospholipid metabolism - Oceanobacillus iheyensis
KEGG pathway oih00564
Class: Metabolism > Lipid metabolism
